Coenzyme metabolism > prenylquinone biosynthesis > ubiquinone biosynthesis > 4-hydroxybenzoate:polyprenyl diphosphate transferase (COQ2)
Malus domestica, MapMan bin assignment (PLAZA 5.0)

Identifier: 7.8.3.1
Parent bin: Coenzyme metabolism > prenylquinone biosynthesis > ubiquinone biosynthesis

Genes assigned to this bin (3):
- MD15G1355200
- MD11G1112600
- MD11G1112700
